Malonyl-CoA biosynthesis in Lactiplantibacillus mudanjiangensis

Class: Lipid metabolism. Proteins placed by automatic annotation (unreviewed entries).

Sub-pathway: malonyl-CoA from acetyl-CoA
Step 1 of 1: acetyl-CoA carboxytransferase (EC 2.1.3.15). Genes: MUDAN_MDHGFNIF_00623 (A0A660E1J8), MUDAN_MDHGFNIF_01714 (A0A660E4C1), accD (MUDAN_MDHGFNIF_01713, A0A660EC66)
  N(6)-carboxybiotinyl-L-lysyl-[protein] + acetyl-CoA = N(6)-biotinyl-L-lysyl-[protein] + malonyl-CoA [RHEA:54728]
